Galactose metabolism in Capnocytophaga cynodegmi

Class: Carbohydrate metabolism. Proteins placed by automatic annotation (unreviewed entries).

Member: galactokinase (EC 2.7.1.6). Genes: galK (CCYN2B_120122, A0A0B7H4K4)
  alpha-D-galactose + ATP = alpha-D-galactose 1-phosphate + ADP + H(+) [RHEA:13553]
Member: UDP-glucose 4-epimerase (EC 5.1.3.2). Genes: galE (CCYN2B_250037, A0A0B7H9B1)
  UDP-alpha-D-glucose = UDP-alpha-D-galactose [RHEA:22168]
